Organism: Brevibacillus gelatini. Proteins placed by automatic annotation (unreviewed entries).

Sub-pathway: CDP-diacylglycerol from sn-glycerol 3-phosphate
Step 3 of 3: phosphatidate cytidylyltransferase (EC 2.7.7.41). Genes: EDM57_03605 (A0A3M8B8G1)
  a 1,2-diacyl-sn-glycero-3-phosphate + CTP + H(+) = a CDP-1,2-diacyl-sn-glycerol + diphosphate [RHEA:16229]

Pathway: CDP-diacylglycerol biosynthesis (phospholipid metabolism) in Brevibacillus gelatini.
